Organism: Steroidobacter agaridevorans. Proteins placed by automatic annotation (unreviewed entries).

Sub-pathway: 2-oxobutanoate from L-threonine
Step 1 of 1: threonine ammonia-lyase (EC 4.3.1.19). Genes: ilvA1 (GCM10011487_29530, A0A829YDC3)
  L-threonine = 2-oxobutanoate + NH4(+) [RHEA:22108]

Sub-pathway: L-isoleucine from 2-oxobutanoate
Step 1 of 4: acetolactate synthase (EC 2.2.1.6). Genes: ilvB-1 (GCM10011487_02240, A0A829Y4W7), ilvH (GCM10011487_29390, A0A829YCF4), ilvB (GCM10011487_29410, A0A829YDQ3)
  2 pyruvate + H(+) = (2S)-2-acetolactate + CO2 [RHEA:25249]
Step 2 of 4: ketol-acid reductoisomerase (NADP(+)) (EC 1.1.1.86); ketol-acid reductoisomerase [NAD(P)(+)] (EC 1.1.1.383). Genes: ilvC (GCM10011487_53000, A0A829YJA1)
  (2R)-2,3-dihydroxy-3-methylbutanoate + NADP(+) = (2S)-2-acetolactate + NADPH + H(+) [RHEA:22068]
  (2R,3R)-2,3-dihydroxy-3-methylpentanoate + NADP(+) = (S)-2-ethyl-2-hydroxy-3-oxobutanoate + NADPH + H(+) [RHEA:13493]
Step 3 of 4: dihydroxy-acid dehydratase (EC 4.2.1.9). Genes: ilvD_4 (GCM10011487_54870, A0A829YJH0)
  (2R,3R)-2,3-dihydroxy-3-methylpentanoate = (S)-3-methyl-2-oxopentanoate + H2O [RHEA:27694]
  (2R)-2,3-dihydroxy-3-methylbutanoate = 3-methyl-2-oxobutanoate + H2O [RHEA:24809]
Step 4 of 4: branched-chain-amino-acid transaminase (EC 2.6.1.42). Genes: ilvE_2 (GCM10011487_52990, A0A829YJC9)
  L-leucine + 2-oxoglutarate = 4-methyl-2-oxopentanoate + L-glutamate [RHEA:18321]
  L-valine + 2-oxoglutarate = 3-methyl-2-oxobutanoate + L-glutamate [RHEA:24813]
  L-isoleucine + 2-oxoglutarate = (S)-3-methyl-2-oxopentanoate + L-glutamate [RHEA:24801]
Step 4 of 4: branched-chain-amino-acid transaminase (EC 2.6.1.42). Genes: ilvE_1 (GCM10011487_19190, A0A829Y9D0)
  L-valine + 2-oxoglutarate = 3-methyl-2-oxobutanoate + L-glutamate [RHEA:24813]
  L-leucine + 2-oxoglutarate = 4-methyl-2-oxopentanoate + L-glutamate [RHEA:18321]
  L-isoleucine + 2-oxoglutarate = (S)-3-methyl-2-oxopentanoate + L-glutamate [RHEA:24801]

Pathway: L-isoleucine biosynthesis (amino-acid biosynthesis) in Steroidobacter agaridevorans.
